Organism: Swingsia samuiensis. Proteins placed by automatic annotation (unreviewed entries).

Sub-pathway: cob(II)yrinate a,c-diamide from sirohydrochlorin (anaerobic route)
Step 6 of 10: cobalt-precorrin-5B (C(1))-methyltransferase (EC 2.1.1.195). Genes: cbiD (E3D00_09405, A0A4Y6UN28)
  Co-precorrin-5B + S-adenosyl-L-methionine = Co-precorrin-6A + S-adenosyl-L-homocysteine [RHEA:26285]
Step 10 of 10: cobyrinate a,c-diamide synthase (glutamine-hydrolyzing) (EC 6.3.5.11). Genes: cbiA (E3D00_09410, A0A4Y6UM48)
  cob(II)yrinate + 2 L-glutamine + 2 ATP + 2 H2O = cob(II)yrinate a,c diamide + 2 L-glutamate + 2 ADP + 2 phosphate + 2 H(+) [RHEA:26289]

Sub-pathway: adenosylcobalamin from cob(II)yrinate a,c-diamide
Step 2 of 7: corrinoid adenosyltransferase (EC 2.5.1.17). Genes: cobO (E3D00_09415, A0A4Y6UJG1)
  2 cob(II)yrinate a,c diamide + reduced [electron-transfer flavoprotein] + 2 ATP = 2 adenosylcob(III)yrinate a,c-diamide + 2 triphosphate + oxidized [electron-transfer flavoprotein] + 3 H(+) [RHEA:11528]
  2 cob(II)alamin + reduced [electron-transfer flavoprotein] + 2 ATP = 2 adenosylcob(III)alamin + 2 triphosphate + oxidized [electron-transfer flavoprotein] + 3 H(+) [RHEA:28671]
Step 5 of 7: adenosylcobinamide-phosphate guanylyltransferase (EC 2.7.7.62); adenosylcobinamide kinase (EC 2.7.1.156). Genes: cobU (E3D00_09345, A0A4Y6UN17)
  adenosylcob(III)inamide phosphate + GTP + H(+) = adenosylcob(III)inamide-GDP + diphosphate [RHEA:22712]
  adenosylcob(III)inamide + ATP = adenosylcob(III)inamide phosphate + ADP + H(+) [RHEA:15769]
  adenosylcob(III)inamide + GTP = adenosylcob(III)inamide phosphate + GDP + H(+) [RHEA:15765]
Step 7 of 7: adenosylcobinamide-GDP ribazoletransferase (EC 2.7.8.26). Genes: cobS (E3D00_09335, A0A4Y6UNW4)
  alpha-ribazole + adenosylcob(III)inamide-GDP = adenosylcob(III)alamin + GMP + H(+) [RHEA:16049]
  alpha-ribazole 5'-phosphate + adenosylcob(III)inamide-GDP = adenosylcob(III)alamin 5'-phosphate + GMP + H(+) [RHEA:23560]

Not placed at a step:
Member: threonine-phosphate decarboxylase (EC 4.1.1.81). Genes: E3D00_09430 (A0A4Y6UJM2)
  O-phospho-L-threonine + H(+) = (R)-1-aminopropan-2-yl phosphate + CO2 [RHEA:11492]
Other members. Genes: cobJ (E3D00_09380, A0A4Y6UJH6), E3D00_09375 (A0A4Y6UJL2), E3D00_09385 (A0A4Y6UL04), cobQ (E3D00_09420, A0A4Y6ULU9), cobM (E3D00_09400, A0A4Y6UMY8), E3D00_09370 (A0A4Y6UMZ0), cobD (E3D00_09425, A0A4Y6UN03), cbiE (E3D00_09390, A0A4Y6UNZ8)

Pathway: adenosylcobalamin biosynthesis (cofactor biosynthesis) in Swingsia samuiensis.
